Alternate Carbon Metabolism in Commensalibacter intestini A911
Subsystem of EMBL GEMs Commensalibacter intestini A911, a genome-scale metabolic model of Commensalibacter intestini A911. It holds 53 reactions and 40 genes.
The model file names no subsystems; reactions are grouped by the subsystem or pathway that their identifiers have in BiGG, VMH, KEGG or MetaCyc, so a group may be only a fragment of its pathway.

1. Arabinose-5-phosphate isomerase (A5PISO), EC 5.3.1.13
   D-Ribulose 5-phosphate <-> D-Arabinose 5-phosphate  (cytosol)
   Genes: WP_008854019.1

2. N-Acetylneuraminate lyase (ACNML), EC 4.1.3.3
   N-Acetylneuraminate -> N-Acetyl-D-mannosamine + Pyruvate  (cytosol)
   Genes: WP_008854637.1

3. N-acetylglucosamine-6-phosphate deacetylase (AGDC), EC 3.5.1.25
   N-Acetyl-D-glucosamine 6-phosphate + H2O -> Acetate + D-Glucosamine 6-phosphate  (cytosol)
   Genes: WP_008854421.1

4. Alcohol dehydrogenase (methanol) (ALCD1), EC 1.1.1.244
   Methanol + NAD+ <-> Formaldehyde + H+ + NADH  (cytosol)

5. Alcohol dehydrogenase (glycerol) (ALCD19), EC 1.1.1.72
   D-Glyceraldehyde + H+ + NADH <-> Glycerol + NAD+  (cytosol)
   Genes: WP_008854531.1

6. Glycerol dehydrogenase (GLYCDx), EC 1.1.1.6
   Glycerol + NAD+ -> Dihydroxyacetone + H+ + NADH  (cytosol)
   Genes: WP_008853435.1 or WP_008854720.1

7. Glycerol kinase (GLYK), EC 2.7.1.30
   ATP + Glycerol -> ADP + Glycerol 3-phosphate + H+  (cytosol)
   Genes: WP_008854591.1

8. Glycerol-3-phosphate dehydrogenase (NADP) (G3PD2), EC 1.1.1.94
   Glycerol 3-phosphate + NADP+ <-> Dihydroxyacetone phosphate + H+ + NADPH  (cytosol)
   Genes: WP_008854117.1

9. Glycerol-3-phosphatase (G3PT), EC 3.1.3.21
   Glycerol 3-phosphate + H2O -> Glycerol + Phosphate  (cytosol)
   Genes: WP_008854463.1

10. Altronate hydrolase (ALTRH), EC 4.2.1.7
   D-Altronate -> 2-Dehydro-3-deoxy-D-gluconate + H2O  (cytosol)
   Genes: WP_008854635.1

11. 2-dehydro-3-deoxygluconokinase (DDGLK), EC 2.7.1.45
   2-Dehydro-3-deoxy-D-gluconate + ATP -> 2-Dehydro-3-deoxy-D-gluconate 6-phosphate + ADP + H+  (cytosol)
   Genes: WP_008854639.1

12. L-fucose isomerase (ARABDI), EC 5.3.1.3
   D Arabinose <-> D-Ribulose  (cytosol)
   Genes: WP_008854120.1

13. Deoxyribokinase (DRBK), EC 2.7.1.15
   ATP + Deoxyribose -> 2-Deoxy-D-ribose 5-phosphate + ADP + H+  (cytosol)
   Genes: WP_008854434.1

14. Deoxyribose-phosphate aldolase (DRPA), EC 4.1.2.4
   2-Deoxy-D-ribose 5-phosphate -> Acetaldehyde + Glyceraldehyde 3-phosphate  (cytosol)

15. Phosphopentomutase 2 (deoxyribose) (PPM2), EC 5.4.2.7
   2-Deoxy-D-ribose 1-phosphate <-> 2-Deoxy-D-ribose 5-phosphate  (cytosol)

16. Beta-fructofuranosidase (FFSD), EC 3.2.1.26
   H2O + Sucrose 6-phosphate -> D-Fructose + D-Glucose 6-phosphate  (cytosol)
   Genes: WP_008854936.1

17. Hexokinase (D-fructose:ATP) (HEX7), EC 2.7.1.4
   ATP + D-Fructose -> ADP + D-Fructose 6-phosphate + H+  (cytosol)
   Genes: WP_008853469.1

18. D-fructose 6-phosphate phosphatase (F6PP)
   D-Fructose 6-phosphate + H2O -> D-Fructose + Phosphate  (cytosol)
   Genes: WP_008854463.1

19. Xylose isomerase (XYLI2), EC 5.3.1.5
   D-Glucose <-> D-Fructose  (cytosol)
   Genes: WP_008854917.1

20. Phosphoglucomutase (PGMT), EC 5.4.2.5
   D-Glucose 1-phosphate <-> D-Glucose 6-phosphate  (cytosol)
   Genes: WP_008853202.1 or WP_008854571.1

21. Aldose-1-epimerase (GALM2pp), EC 5.1.3.3
   Beta D-Galactose -> D-Galactose  (periplasm)
   Genes: WP_040363696.1

22. A-galactosidase (melibiose) (GALS3), EC 3.2.1.22
   H2O + Melibiose -> D-Galactose + D-Glucose  (cytosol)

23. Galactokinase (GALKr), EC 2.7.1.6
   ATP + D-Galactose <-> ADP + Alpha-D-Galactose 1-phosphate + H+  (cytosol)
   Genes: WP_008853900.1

24. UDPglucose--hexose-1-phosphate uridylyltransferase (UGLT), EC 2.7.7.12
   Alpha-D-Galactose 1-phosphate + UDPglucose <-> D-Glucose 1-phosphate + UDPgalactose  (cytosol)
   Genes: WP_008853899.1

25. UDPglucose 4-epimerase (UDPG4E), EC 5.1.3.2
   UDPglucose <-> UDPgalactose  (cytosol)
   Genes: WP_008853898.1 or WP_008854078.1 or WP_008854774.1

26. Gluconokinase (GNK), EC 2.7.1.12
   ATP + D-Gluconate -> 6-Phospho-D-gluconate + ADP + H+  (cytosol)
   Genes: WP_008854460.1

27. Glucuronate isomerase (D-galacturonate) (GUI2), EC 5.3.1.12
   D-Galacturonate <-> D-Tagaturonate  (cytosol)

28. Tagaturonate reductase (TAGURr), EC 1.1.1.58
   D-Altronate + NAD+ <-> H+ + NADH + D-Tagaturonate  (cytosol)

29. Hydroxypyruvate isomerase (HPYRI), EC 5.3.1.22
   Hydroxypyruvate <-> 2-Hydroxy-3-oxopropanoate  (cytosol)

30. Hydroxypyruvate reductase (NADH) (HPYRRx), EC 1.1.1.81
   H+ + Hydroxypyruvate + NADH -> (R)-Glycerate + NAD+  (cytosol)
   Genes: WP_083813396.1

31. Hydroxypyruvate reductase (NADPH) (HPYRRy), EC 1.1.1.81
   H+ + Hydroxypyruvate + NADPH -> (R)-Glycerate + NADP+  (cytosol)
   Genes: WP_083813396.1

32. Lactaldehyde dehydrogenase (LCADi), EC 1.2.1.22
   H2O + L-Lactaldehyde + NAD+ -> 2 H+ + L-Lactate + NADH  (cytosol)
   Genes: WP_008854906.1

33. 2-methylcitrate dehydratase (MCITD), EC 4.2.1.79
   2-Methylcitrate -> Cis-2-Methylaconitate + H2O  (cytosol)

34. 2-methylisocitrate dehydratase (MICITDr), EC 4.2.1.99
   Cis-2-Methylaconitate + H2O <-> Methylisocitrate  (cytosol)
   Genes: WP_008854716.1

35. 2-Oxobutanoate formate lyase (OBTFL), EC 2.3.1.54
   2-Oxobutanoate + CoA -> Formate + Propanoyl-CoA  (cytosol)
   Genes: WP_008854719.1 or (WP_008853532.1 and WP_008853533.1) or (WP_008854719.1 and WP_040364234.1)

36. Propanoyl-CoA: succinate CoA-transferase (PPCSCT), EC 2.8.3.1
   Propanoyl-CoA + Succinate -> Propionate (n-C3:0) + Succinyl-CoA  (cytosol)
   Genes: WP_008853130.1

37. Acetate-CoA ligase (ADP-forming) (ACCOAL), EC 6.2.1.13
   ATP + CoA + Propionate (n-C3:0) -> ADP + Phosphate + Propanoyl-CoA  (cytosol)

38. Phosphate acetyltransferase (PTA2), EC 2.3.1.8
   Phosphate + Propanoyl-CoA -> CoA + Propanoyl phosphate  (cytosol)

39. Propionate kinase (PPAKr), EC 2.7.2.15
   ADP + Propanoyl phosphate <-> ATP + Propionate (n-C3:0)  (cytosol)
   Genes: WP_008853777.1

40. Methylmalonyl-CoA mutase (MMM)
   Succinyl-CoA -> (S)-Methylmalonyl-CoA  (cytosol)

41. 3-oxoacid CoA-transferase (Succinyl-CoA: 3-methylbutanoate) (OCOAT2r)
   Succinyl-CoA + 3-Methylbutanoic acid <-> Succinate + Isovaleryl-CoA  (cytosol)
   Genes: WP_008854269.1

42. 4-methyl-2-oxopentaoate dehydrogenase (ferredoxin) (VOR1b)
   4-Methyl-2-oxopentanoate + CoA + Ferredoxin (oxidized form 4:2) <-> CO2 + H+ + Isovaleryl-CoA + Ferredoxin (reduced form 4:2)  (cytosol)

43. Phosphoglycolate phosphatase (PGLYCP), EC 3.1.3.18
   2-Phosphoglycolate + H2O -> Glycolate + Phosphate  (cytosol)
   Genes: WP_008853715.1 or WP_008854571.1

44. Glycolate oxidase (GLYCTO4)
   2-Demethylmenaquinone 8 + Glycolate -> 2-Demethylmenaquinol 8 + Glyoxylate  (cytosol)

45. Phosphomannomutase (PMANM), EC 5.4.2.8
   D-Mannose 1-phosphate <-> D-Mannose 6-phosphate  (cytosol)
   Genes: WP_008855110.1

46. Mannose 6-phosphate phosphatase (MN6PP)
   H2O + D-Mannose 6-phosphate -> D-Mannose + Phosphate  (cytosol)
   Genes: WP_008854463.1

47. Hexokinase (D-mannose:ATP) (HEX4), EC 2.7.1.7
   ATP + D-Mannose -> ADP + H+ + D-Mannose 6-phosphate  (cytosol)

48. Sucrose hydrolyzing enzyme (SUCR), EC 3.2.1.48
   H2O + Sucrose -> D-Fructose + D-Glucose  (cytosol)
   Genes: WP_008854936.1

49. Taurine dioxygenase (TAUDO), EC 1.14.11.17
   2-Oxoglutarate + O2 + Taurine -> Aminoacetaldehyde + CO2 + H+ + Sulfite + Succinate  (cytosol)
   Genes: WP_008854867.1

50. Xylose isomerase (XYLI1), EC 5.3.1.5
   D-Xylose <-> D-Xylulose  (cytosol)
   Genes: WP_008854917.1

51. Xylulokinase (XYLK), EC 2.7.1.17
   ATP + D-Xylulose -> ADP + H+ + D-Xylulose 5-phosphate  (cytosol)
   Genes: WP_040364026.1

52. Ribose 5-phosphate phosphatase (R5PP)
   H2O + Alpha-D-Ribose 5-phosphate -> Phosphate + D-Ribose  (cytosol)
   Genes: WP_008854463.1

53. Ribokinase (RBK), EC 2.7.1.15
   ATP + D-Ribose -> ADP + H+ + Alpha-D-Ribose 5-phosphate  (cytosol)
   Genes: WP_008853012.1 or WP_008854434.1